Organism: Geodermatophilaceae bacterium NBWT11, genome GCA_014218215.1 (Actinomycetota); 9 of 10 orthologous groups of one pathway present.

- PyrB, Asparta (COG0540; Hte carbamoyltransferase, catalytic subunit): F1C76_19290 (QNG38422.1, 305 aa)
- AllB, Dihydroorotase (COG0044; EC 3.5.2.3): F1C76_02725 (QNG35661.1, 497 aa), F1C76_10930 (QNG37035.1, 443 aa), F1C76_19295 (QNG38423.1, 427 aa)
  (S)-dihydroorotate + H2O = N-carbamoyl-L-aspartate + H(+)
- PyrD, Dihydroorotate dehydrogenase (COG0167; EC 1.3.5.2): F1C76_19315 (QNG39385.1, 314 aa)
  (S)-dihydroorotate + a quinone = orotate + a quinol
- PyrE, Orotate phosphoribosyltransferase (COG0461; EC 2.4.2.10): F1C76_07090 (QNG36386.1, 184 aa)
  orotidine 5'-phosphate + diphosphate = orotate + 5-phospho-alpha-D-ribose 1-diphosphate
- PyrF, Orotidine-5'-phosphate decarboxylase (COG0284; EC 4.1.1.23): F1C76_19320 (QNG38426.1, 276 aa)
  orotidine 5'-phosphate + H(+) = UMP + CO2
- Adk, Adenylate kinase (COG0563; EC 2.7.4.3): F1C76_05460 (QNG36109.1, 206 aa)
  AMP + ATP = 2 ADP
- PyrH, Uridylate kinase (COG0528; EC 2.7.4.22): F1C76_03245 (QNG35740.1, 277 aa)
  UMP + ATP = UDP + ADP
- Ndk, Nucleoside diphosphate kinase (COG0105; EC 2.7.4.6): F1C76_17070 (QNG38059.1, 139 aa)
  (1) a ribonucleoside 5'-diphosphate + ATP = a ribonucleoside 5'-triphosphate + ADP. (2) a 2'-deoxyribonucleoside 5'-diphosphate + ATP = a 2'-deoxyribonucleoside 5'-triphosphate + ADP
- PyrG, CTP synthase (UTP-ammonia lyase) (COG0504; EC 6.3.4.2): F1C76_19825 (QNG39404.1, 565 aa)
  UTP + L-glutamine + ATP + H2O = CTP + L-glutamate + ADP + phosphate + 2 H(+)
Not found in this genome: PyrC (COG0418)

Pathway or system: Pyrimidine biosynthesis.
